UDP-alpha-D-xylose biosynthesis in Drosophila albomicans

Class: Nucleotide-sugar biosynthesis. Proteins placed by automatic annotation (unreviewed entries).

Sub-pathway: UDP-alpha-D-xylose from UDP-alpha-D-glucuronate
Step 1 of 1: UDP-glucuronate decarboxylase (EC 4.1.1.35). Genes: LOC117566973 (A0A6P8WVN6)
  UDP-alpha-D-glucuronate + H(+) = UDP-alpha-D-xylose + CO2 [RHEA:23916]
